# Sevir.1G010100 targets

Organism: Setaria viridis
Source: PlantRegMap
Method: promoter scan with the factor's binding motif, no further support

Genes with the motif in their promoter (472):
Sevir.9G539100, Sevir.5G157800, Sevir.7G021200, Sevir.9G019300, Sevir.6G150900, Sevir.2G213300, Sevir.4G045800, Sevir.8G254400, Sevir.4G155600, Sevir.4G065300, Sevir.3G382700, Sevir.6G082000, Sevir.2G303300, Sevir.5G032100, Sevir.3G210100, Sevir.5G438800, Sevir.5G142800, Sevir.9G182500, Sevir.3G244200, Sevir.9G117100, Sevir.9G003200, Sevir.9G360300, Sevir.9G205200, Sevir.5G372700, Sevir.1G189500,
Sevir.7G025300, Sevir.3G110900, Sevir.4G091100, Sevir.4G205900, Sevir.8G075700, Sevir.7G316400, Sevir.7G219300, Sevir.J001400, Sevir.2G380100, Sevir.5G088500, Sevir.9G116300, Sevir.9G490400, Sevir.3G153000, Sevir.1G189900, Sevir.2G228000, Sevir.3G398200, Sevir.1G375700, Sevir.J004700, Sevir.9G221400, Sevir.2G121800, Sevir.4G045500, Sevir.6G150400, Sevir.2G225000, Sevir.9G439900, Sevir.8G186900,
Sevir.9G453400, Sevir.1G355100, Sevir.2G058800, Sevir.9G135100, Sevir.2G164200, Sevir.3G308700, Sevir.2G020300, Sevir.6G230700, Sevir.3G074900, Sevir.8G072200, Sevir.4G132200, Sevir.4G244200, Sevir.1G280300, Sevir.1G071400, Sevir.7G185900, Sevir.9G291900, Sevir.3G380400, Sevir.6G001600, Sevir.5G148800, Sevir.7G316300, Sevir.8G202100, Sevir.4G087100, Sevir.7G150900, Sevir.9G081600, Sevir.7G099100,
Sevir.7G079800, Sevir.8G257700, Sevir.2G289500, Sevir.4G244100, Sevir.6G066200, Sevir.6G246800, Sevir.8G156600, Sevir.3G044200, Sevir.2G004600, Sevir.9G119300, Sevir.9G069300, Sevir.1G262800, Sevir.9G264700, Sevir.5G073200, Sevir.6G150700, Sevir.2G359600, Sevir.2G100800, Sevir.8G241000, Sevir.2G046200, Sevir.2G190200, Sevir.8G194400, Sevir.4G164500, Sevir.8G008300, Sevir.8G158300, Sevir.9G405700,
Sevir.6G130400, Sevir.5G231900, Sevir.3G197000, Sevir.1G085200, Sevir.2G437600, Sevir.8G088900, Sevir.5G076400, Sevir.7G258600, Sevir.5G410300, Sevir.4G041600, Sevir.6G135700, Sevir.6G183100, Sevir.5G192900, Sevir.3G279300, Sevir.6G083000, Sevir.1G096000, Sevir.3G308400, Sevir.2G400000, Sevir.4G181400, Sevir.9G509400, Sevir.5G224100, Sevir.2G449300, Sevir.6G026000, Sevir.1G225400, Sevir.7G199800,
Sevir.5G452100, Sevir.4G027700, Sevir.5G452000, Sevir.4G165700, Sevir.2G318000, Sevir.7G279000, Sevir.9G016500, Sevir.1G169100, Sevir.2G203900, Sevir.3G377500, Sevir.7G209800, Sevir.8G074700, Sevir.7G326100, Sevir.3G246500, Sevir.3G378900, Sevir.2G021300, Sevir.4G222000, Sevir.9G144800, Sevir.9G251500, Sevir.5G249300, Sevir.6G037700, Sevir.2G158200, Sevir.5G418600, Sevir.5G465900, Sevir.6G208300,
Sevir.1G090400, Sevir.7G226200, Sevir.2G064500, Sevir.3G064600, Sevir.6G072500, Sevir.6G064300, Sevir.8G066500, Sevir.7G144700, Sevir.2G093200, Sevir.2G312600, Sevir.4G303700, Sevir.3G239200, Sevir.2G450400, Sevir.2G197900, Sevir.6G067100, Sevir.9G174400, Sevir.7G073000, Sevir.4G044000, Sevir.1G210100, Sevir.9G101700, Sevir.3G204200, Sevir.4G261000, Sevir.3G155000, Sevir.7G327500, Sevir.7G121100,
Sevir.4G181900, Sevir.8G069700, Sevir.5G344100, Sevir.1G142800, Sevir.6G094500, Sevir.1G148500, Sevir.5G361900, Sevir.2G125700, Sevir.7G243500, Sevir.3G387000, Sevir.9G088100, Sevir.5G296400, Sevir.2G278500, Sevir.6G094900, Sevir.1G070100, Sevir.5G109000, Sevir.3G422000, Sevir.4G231900, Sevir.6G217800, Sevir.4G252900, Sevir.7G065900, Sevir.8G049800, Sevir.5G341500, Sevir.3G090100, Sevir.5G372400,
Sevir.2G205700, Sevir.3G089900, Sevir.4G174200, Sevir.2G408800, Sevir.5G046100, Sevir.2G273200, Sevir.2G219900, Sevir.7G120000, Sevir.7G313200, Sevir.1G374900, Sevir.2G211100, Sevir.9G312500, Sevir.3G250800, Sevir.1G204700, Sevir.1G236800, Sevir.9G301500, Sevir.5G149100, Sevir.6G020400, Sevir.4G202500, Sevir.6G010100, Sevir.3G337400, Sevir.3G005900, Sevir.2G093300, Sevir.2G405300, Sevir.9G019200,
Sevir.3G159900, Sevir.7G258000, Sevir.6G180600, Sevir.8G249600, Sevir.2G216500, Sevir.9G201300, Sevir.3G118500, Sevir.8G041200, Sevir.9G533300, Sevir.1G328700, Sevir.3G316200, Sevir.2G387000, Sevir.2G416800, Sevir.4G298100, Sevir.9G128000, Sevir.5G424700, Sevir.5G311700, Sevir.9G465400, Sevir.7G238300, Sevir.1G313900, Sevir.7G293300, Sevir.4G199400, Sevir.1G246000, Sevir.1G038300, Sevir.5G121800,
Sevir.9G056600, Sevir.2G009700, Sevir.3G368400, Sevir.5G079500, Sevir.8G202200, Sevir.7G021300, Sevir.8G072100, Sevir.2G153000, Sevir.5G311600, Sevir.9G294500, Sevir.5G366700, Sevir.9G211400, Sevir.7G300100, Sevir.2G157100, Sevir.1G122100, Sevir.9G101200, Sevir.8G220500, Sevir.2G180400, Sevir.9G003600, Sevir.3G268200, Sevir.3G382500, Sevir.6G153700, Sevir.9G303100, Sevir.3G169300, Sevir.5G212200,
Sevir.1G289600, Sevir.3G409300, Sevir.2G059800, Sevir.8G164100, Sevir.6G250800, Sevir.3G386400, Sevir.8G018100, Sevir.1G122400, Sevir.2G059900, Sevir.6G040000, Sevir.6G240300, Sevir.6G249800, Sevir.8G089400, Sevir.9G061300, Sevir.6G064400, Sevir.7G074200, Sevir.5G281100, Sevir.8G035400, Sevir.2G293200, Sevir.5G108900, Sevir.7G215300, Sevir.7G208200, Sevir.2G405000, Sevir.8G158500, Sevir.5G198200,
Sevir.6G193700, Sevir.J010500, Sevir.4G205800, Sevir.3G077600, Sevir.4G042400, Sevir.8G122000, Sevir.3G261900, Sevir.5G437700, Sevir.8G231100, Sevir.5G466900, Sevir.1G375400, Sevir.9G154800, Sevir.3G051100, Sevir.3G071300, Sevir.4G196500, Sevir.8G227100, Sevir.2G252700, Sevir.6G217700, Sevir.5G456000, Sevir.3G002200, Sevir.3G301100, Sevir.7G042400, Sevir.8G104500, Sevir.3G321600, Sevir.8G027500,
Sevir.7G061600, Sevir.2G416900, Sevir.2G440100, Sevir.1G017900, Sevir.8G180300, Sevir.9G314300, Sevir.9G458500, Sevir.4G211200, Sevir.7G293200, Sevir.5G223700, Sevir.9G333500, Sevir.6G089400, Sevir.8G063900, Sevir.5G134700, Sevir.6G104300, Sevir.8G182800, Sevir.5G344200, Sevir.4G048200, Sevir.3G327500, Sevir.3G361700, Sevir.5G214500, Sevir.2G273000, Sevir.6G208100, Sevir.8G223400, Sevir.7G220100,
Sevir.2G089500, Sevir.2G220000, Sevir.9G579500, Sevir.3G121000, Sevir.9G414800, Sevir.2G050000, Sevir.4G211100, Sevir.3G241900, Sevir.4G120900, Sevir.7G297500, Sevir.1G196100, Sevir.2G246100, Sevir.4G086400, Sevir.2G405100, Sevir.5G144600, Sevir.3G069000, Sevir.6G009300, Sevir.2G141800, Sevir.5G205500, Sevir.2G148200, Sevir.4G255100, Sevir.8G251700, Sevir.4G172900, Sevir.5G176500, Sevir.J006400,
Sevir.5G182900, Sevir.5G006900, Sevir.6G115700, Sevir.5G279500, Sevir.1G280400, Sevir.3G198000, Sevir.3G119200, Sevir.5G463000, Sevir.6G112400, Sevir.1G195400, Sevir.9G468400, Sevir.7G029900, Sevir.2G442100, Sevir.6G022300, Sevir.5G002200, Sevir.8G048400, Sevir.9G491800, Sevir.9G562200, Sevir.1G249500, Sevir.3G017500, Sevir.3G165700, Sevir.4G070200, Sevir.7G041200, Sevir.4G277700, Sevir.9G049800,
Sevir.7G112500, Sevir.2G118100, Sevir.7G324500, Sevir.7G101000, Sevir.2G146400, Sevir.5G366300, Sevir.1G341700, Sevir.4G115000, Sevir.9G062600, Sevir.1G269100, Sevir.3G287000, Sevir.8G067200, Sevir.6G172000, Sevir.5G266000, Sevir.9G579400, Sevir.8G227500, Sevir.7G111400, Sevir.5G309100, Sevir.9G303300, Sevir.1G290500, Sevir.2G019500, Sevir.8G028400, Sevir.8G126500, Sevir.3G338200, Sevir.3G111300,
Sevir.8G193300, Sevir.5G210100, Sevir.9G134200, Sevir.9G404600, Sevir.8G049000, Sevir.1G144200, Sevir.5G259900, Sevir.6G040400, Sevir.9G396600, Sevir.2G002500, Sevir.3G380300, Sevir.1G138400, Sevir.2G120700, Sevir.3G241100, Sevir.4G080700, Sevir.2G170400, Sevir.5G311300, Sevir.4G034300, Sevir.8G020200, Sevir.5G186800, Sevir.1G032300, Sevir.8G254500, Sevir.2G140700, Sevir.7G166800, Sevir.6G216700,
Sevir.3G245700, Sevir.3G034200, Sevir.7G058600, Sevir.7G157700, Sevir.1G373400, Sevir.4G027600, Sevir.1G018200, Sevir.1G121100, Sevir.9G419200, Sevir.5G310200, Sevir.1G101400, Sevir.5G218800, Sevir.4G069300, Sevir.4G262100, Sevir.4G224200, Sevir.2G339600, Sevir.1G096100, Sevir.7G320500, Sevir.6G044200, Sevir.1G140300, Sevir.1G211300, Sevir.6G059800
